Organism: Rosa chinensis
Source: RchinensisCyc enzyme list, placed on PMN pathways by enzyme name (computationally predicted pathway/genome database)

Steps:
1. glycerone phosphate + oleoyl-CoA => 1-oleoyl-2-lyso-glycerone phosphate + coenzyme A (EC 2.3.1.42)
   no enzyme is linked to this step in the database
2. 1-oleoyl-2-lyso-glycerone phosphate + NADPH + H+ => 1-oleoyl-sn-glycerol 3-phosphate + NADP+ (EC 1.1.1.101)
   no enzyme is linked to this step in the database
   follows step 4
3. 1-oleoyl-sn-glycerol 3-phosphate + oleoyl-CoA => bisoleoyl phosphatidate + coenzyme A (EC 2.3.1.51)
   no enzyme is linked to this step in the database
   follows step 4
4. sn-glycerol 3-phosphate + oleoyl-CoA => 1-oleoyl-sn-glycerol 3-phosphate + coenzyme A (EC 2.3.1.15)
   no enzyme is linked to this step in the database
   follows step 5
5. glycerone phosphate + NADH + H+ => sn-glycerol 3-phosphate + NAD+ (EC 1.1.1.8)
   enzyme: glycerol 3-phosphate dehydrogenase, encoded by RcHm_v2.0_Chr2g0173621, RcHm_v2.0_Chr1g0319021, RcHm_v2.0_Chr1g0319061, RcHm_v2.0_Chr3g0483571, RcHm_v2.0_Chr1g0372371
   enzyme: Glycerol-3-phosphate dehydrogenase, encoded by RcHm_v2.0_Chr1g0362611

Genes (6): RcHm_v2.0_Chr2g0173621, RcHm_v2.0_Chr1g0319021, RcHm_v2.0_Chr1g0319061, RcHm_v2.0_Chr3g0483571, RcHm_v2.0_Chr1g0362611, RcHm_v2.0_Chr1g0372371

This is the pathway phosphatidate biosynthesis (yeast)

Identifier: PWY-7411
Pathway class: Phospholipid Biosynthesis
Linked pathways: glycerone phosphate -> glycolysis; bisoleoyl phosphatidate -> phospholipid remodeling (phosphatidate) -> diacylglycerol and triacylglycerol biosynthesis -> CDP-diacylglycerol biosynthesis I
Evidence in the reference record: experimental
References: PMID 22910056, 21275641, 9370313, 10617610, 11544256, 1499720, 19150427, 2542283, 9401016, 10049376, 20332534, 16135509, 16267052, 20016004, 8408076, 1767529, 22090344

Summary (from the reference record of this pathway):
Phosphatidate (PA) is a central metabolite for the biosynthesis of triacylglycerols and major phospholipids such as phosphatidylcholine (PC), phosphatidylethanolamine (PE), phosphatidylserine (PS) and phosphatidylinositol (PI), the latter being synthesized through the metabolization of PA via the CDP-diacylglycerol pathway (see CDP-diacylglycerol biosynthesis I) [PMID 20332534]. Phosphatidate is known to be synthesized in yeast [PMID 10049376, 9401016] and mammals [PMID 9370313] by two pathways, one pathway takes the route via sn-glycerol 3-phosphate (G3P) (see phosphatidate biosynthesis II (the glycerol-3-phosphate pathway)) and the other pathway produces phosphatidate through glycerone phosphate (DHAP) (see phosphatidate biosynthesis I (the dihydroxyacetone pathway)). 

The impact of phosphatidate on the regulation of phospholipid biosynthesis has been under investigation for some time. It could be demonstrated that the transcriptional regulation of gene expression in Saccharomyces cerevisiae is subject to the content of phosphatidate in the cell which controls the biochemistry of enzymes active in the synthesis of phospholipids [PMID 21275641]. The formation of diacylglycerol (DAG), a precursor for triacylglycerol (TAG) and phospholipid biosynthesis, is catalyzed both by the triacylglycerol lipase TGL4 [PMID 16135509] and phosphatidate phosphatase PAH1 [PMID 2542283], the former catalyzing the degradation of TAG and the latter forming DAG by dephosphorylation of phosphatidate (PA). Both enzymes are regulated in their activity through a cyclin-dependent kinase (CDK1/CDC28) which phosphorylates both enzymes resulting in the activation of TGL4 and inactivation of PAH1 indicating their control of the flux in the DAG/TAG pathway, the gateway to phospholipids synthesis [PMID 19150427, 22910056]. 

In the G3P pathway glycerone phosphate is reduced to sn-glycerol 3-phosphate which is catalyzed by the NAD-dependent glycerol-3-phosphate dehydrogenase encoded in yeast by GPD1 [PMID 1499720]. Glycerol-3-phosphate is then the substrate for the two enzymes expressing dual glycerol-3-phosphate O-acyltransferase/dihydroxyacetone phosphate acyltransferase activity, i.e. SCT1p and GPT2p [PMID 11544256] which results in the formation of an lyso-phosphatidate. In the DHAP branch the latter enzymes also catalyze the esterification of glycerone phosphate with a fatty acid forming a lyso-glycerone phosphate which is subsequently reduced by the 1-acyl dihydroxyacetone phosphate reductase encoded by AYR1 [PMID 10617610] yielding the corresponding lyso-phosphatidate. In the last step of the pathway lyso-phosphatidate undergoes another acylation which forms the key product for phospholipid biosynthesis, i.e. phosphatidate. Because of the central metabolic position of phosphatidate it is not unexpected that many of the lyso-phospholipid acyltransferases accept lyso-phosphatidate, e.g. 1-oleoyl-sn-glycerol 3-phosphate as substrate and re-esterify it to the corresponding phosphatidate molecular species, e.g. bisoleoyl phosphatidate with varying efficiency. Besides the triacylglycerol lipases TGL4p [PMID 16135509, 16267052, 20332534] and TGL5p [PMID 16135509, 20016004] which also demonstrated oleoyl-CoA:lysophosphatidate acyltransferase (LPAT) activity the major LPATs in Saccharomyces cerevisiae are SLC1p [PMID 8408076, 1767529] and LOA1p [PMID 22090344] which have both a dual location at the endoplasmatic reticulum and lipid droplets in the yeast cell.
